One subsystem of EMBL GEMs Wohlfahrtiimonas larvae kbl006, a genome-scale metabolic model of Wohlfahrtiimonas larvae kbl006: 30 reactions and 18 genes.
The model file names no subsystems; reactions are grouped by the subsystem or pathway that their identifiers have in BiGG, VMH, KEGG or MetaCyc, so a group may be only a fragment of its pathway.

- Arsenate + 2 Reduced glutathione -> Arsenite + Oxidized glutathione + H2O in the cytosol. Arsenate reductase (EC 1.20.4.1), encoded by WP_077926786.1.
- Calcium [cytosol] + H+ [periplasm] -> H+ [cytosol] + Calcium [periplasm]. Calcium (Ca+2) transport out via proton antiport (periplasm), encoded by WP_077924982.1.
- H+ [cytosol] + 2 Chloride [periplasm] -> 2 Chloride [cytosol] + H+ [periplasm]. Chloride transport out via proton antiport (2:1) (periplasm), no gene assigned.
- 4 Cu+ + 4 H+ + O2 -> 4 Cu2+ + 2 H2O in the periplasm. Cuprous Oxidase (Cu+1) (EC 1.16.3), encoded by WP_077925144.1.
- ATP [cytosol] + H2O [cytosol] + Fe-enterobactin [periplasm] -> ADP [cytosol] + Fe-enterobactin [cytosol] + H+ [cytosol] + Phosphate [cytosol]. Fe-enterobactin transport via ABC system (periplasm) (EC 3.6.3.34), no gene assigned.
- FADH2 + 2 Fe-enterobactin -> 2 Enterochelin + FAD + 2 Fe2+ + 2 H+ in the cytosol. Fe-enterobactin reduction (Fe(III)-unloading), no gene assigned.
- Fe2+ [cytosol] + H+ [periplasm] -> H+ [cytosol] + Fe2+ [periplasm]. Iron (Fe+2) transport out via proton antiport (periplasm), encoded by WP_077925467.1.
- ATP [cytosol] + H2O [cytosol] + Fe2+ [periplasm] -> ADP [cytosol] + Fe2+ [cytosol] + H+ [cytosol] + Phosphate [cytosol]. Iron (II) transport via ABC system (periplasm), encoded by WP_077924758.1 or WP_077925547.1.
- 4 Fe2+ + 4 H+ + O2 -> 4 Fe3+ + 2 H2O in the periplasm. Ferroxidase (EC 1.16.3.1), encoded by WP_077925144.1.
- Enterochelin [periplasm] + H+ [periplasm] -> H+ [cytosol] + Enterochelin [extracellular space]. Enterochelin transport (secretion periplasm), encoded by WP_077926067.1.
- Magnesium [periplasm] -> Magnesium [cytosol]. Magnesium (+2) transport in via diffusion, encoded by WP_077925546.1.
- Mn2+ [cytosol] + H+ [periplasm] -> H+ [cytosol] + Mn2+ [periplasm]. Manganese (Mn+2) transport out via proton antiport (periplasm), encoded by WP_077925467.1.
- Sodium [cytosol] + 2 H+ [periplasm] -> 2 H+ [cytosol] + Sodium [periplasm]. Sodium proton antiporter (H:NA is 2) (periplasm), encoded by WP_077924569.1.
- Sodium [cytosol] + H+ [periplasm] -> H+ [cytosol] + Sodium [periplasm]. Sodium transport out via proton antiport (cytoplasm to periplasm), encoded by WP_077924761.1 or WP_077924982.1 or WP_077925236.1.
- Ammonium [periplasm] <-> Ammonium [cytosol]. Ammonia reversible transport (periplasm), spontaneous (no gene).
- H+ [periplasm] + Nitrite [periplasm] <-> H+ [cytosol] + Nitrite [cytosol]. Nitrite transport in via proton symport, reversible (periplasm), no gene assigned.
- O2 [periplasm] <-> O2 [cytosol]. O2 transport via diffusion (periplasm), spontaneous (no gene).
- H+ [periplasm] + Phosphate [periplasm] <-> H+ [cytosol] + Phosphate [cytosol]. Phosphate reversible transport via symport (periplasm), encoded by WP_077926197.1.
- ATP [cytosol] + H2O [cytosol] + Phosphate [periplasm] -> ADP [cytosol] + H+ [cytosol] + 2 Phosphate [cytosol]. Phosphate transport via ABC system (uptake, periplasm) (EC 3.6.3.27), encoded by WP_077926064.1 and WP_077926065.1 and WP_077926066.1 and WP_077926067.1.
- ATP [cytosol] + H2O [cytosol] + Salmochelin-S4-Fe-III [periplasm] -> ADP [cytosol] + H+ [cytosol] + Phosphate [cytosol] + Salmochelin-S4-Fe-III [cytosol]. Salmochelin S4 Fe III transport via ABC system periplasm, no gene assigned.
- FADH2 + 2 Salmochelin-S4-Fe-III -> FAD + 2 Fe2+ + 2 H+ + 2 Salmochelin-S4 in the cytosol. Salmochelin S4 Fe III reduction Fe III unloading, no gene assigned.
- H+ [periplasm] + Salmochelin-S4 [periplasm] -> H+ [cytosol] + Salmochelin-S4 [extracellular space]. Salmochelin S4 transport secretion periplasm, no gene assigned.
- H+ [periplasm] + Sulfate [periplasm] -> H+ [cytosol] + Sulfate [cytosol]. Sulfate transport in via proton symport (periplasm to cytoplasm), encoded by WP_077924658.1.
- Zinc [cytosol] + H+ [periplasm] -> H+ [cytosol] + Zinc [periplasm]. Zinc (Zn+2) transport out via proton antiport (periplasm), encoded by WP_077925467.1.
- Co2+ [cytosol] + H+ [periplasm] -> H+ [cytosol] + Co2+ [periplasm]. Cobalt (Co+2) transport out via proton antiport (periplasm), encoded by WP_077925467.1.
- Co2+ [periplasm] -> Co2+ [cytosol]. Cobalt transport in via permease (no H+), encoded by WP_077925546.1.
- H+ [periplasm] + Potassium [periplasm] -> H+ [cytosol] + Potassium [cytosol]. Potassium transport in via proton symport (periplasm), encoded by WP_077924833.1 or (WP_077924833.1 and WP_077926790.1).
- Potassium [cytosol] + H+ [periplasm] -> H+ [cytosol] + Potassium [periplasm]. Potassium transport out via proton antiport (periplasm), encoded by WP_077924982.1 or WP_077925236.1.
- Nickel [cytosol] + H+ [periplasm] -> H+ [cytosol] + Nickel [periplasm]. Nickle (Ni+2) transport out via proton antiport (periplasm), encoded by WP_077925467.1.
- Nickel [periplasm] -> Nickel [cytosol]. Nickel (+2) transport in via permease (no H+), encoded by WP_077925546.1.

Subsystem: Inorganic Ion Transport and Metabolism